Organism: Haloarcula marismortui ATCC 43049, genome GCF_000011085.1 (Euryarchaeota); 4 of 8 orthologous groups of one pathway present.

- CdsA, CDP-diglyceride synthetase (COG0575; EC 2.7.7.41): RR_RS17685 (WP_011224609.1, 181 aa)
- Cls, Phosphatidylserine/phosphatidylglycerophosphate/cardiolipin synthase (COG1502; EC 2.7.8.8): RR_RS10410 (WP_011223627.1, 541 aa)
- PgsA, Phosphatidylglycerophosphate synthase (COG0558; EC 2.7.8.5): RR_RS02705 (WP_007188476.1, 257 aa), RR_RS06350 (WP_011223074.1, 202 aa)
- PgpB, Membrane-associated phospholipid phosphatase (COG0671; EC 3.1.3.27): RR_RS18540 (WP_011224711.1, 186 aa)
Not found in this genome: PlsB (COG2937), PlsC (COG0204), Psd (COG0688), PgpA (COG1267)

Pathway or system: Phospholipid biosynthesis.
